Pathway: RNA polymerase - Pseudosulfitobacter pseudonitzschiae
KEGG pathway spse03020
Organism: Pseudosulfitobacter pseudonitzschiae (Prokaryotes > Bacteria > Alphaproteobacteria > Pseudosulfitobacter)
Genes are placed on KEGG's reference pathway by orthology. The organism may not use every step.
Class: Genetic Information Processing > Transcription

Genes:
  rpoB (SULPSESMR1_02624): DNA-directed RNA polymerase subunit beta [K03043; EC 2.7.7.6]
  rpoC (SULPSESMR1_02623): DNA-directed RNA polymerase subunit beta' [K03046; EC 2.7.7.6]
  rpoA (SULPSESMR1_02583): DNA-directed RNA polymerase subunit alpha [K03040; EC 2.7.7.6]
  rpoZ (SULPSESMR1_02674): DNA-directed RNA polymerase subunit omega [K03060; EC 2.7.7.6]
